MapMan bin: Protein modification > lipidation > glycophosphatidylinositol (GPI) anchor addition > GPI pre-assembly > N-acetylglucosaminyl-phosphatidylinositol de-N-acetylase (PIG-L)
Species: Citrus clementina
Database: MapMan bin assignment (PLAZA 5.0)
Identifier: 18.3.4.1.2
Parent bin: Protein modification > lipidation > glycophosphatidylinositol (GPI) anchor addition > GPI pre-assembly

Genes assigned to this bin (1):
- LOC18041684 (N-acetylglucosaminyl-phosphatidylinositol de-N-acetylase)
